# Ribosome biogenesis in eukaryotes - Lepisosteus oculatus (spotted gar)
KEGG pathway loc03008
Organism: Lepisosteus oculatus (spotted gar) (Eukaryotes > Animals > Fishes > other Actinopterygii)
Derived from the reference map by orthology, which does not show that the pathway is active here.
Class: Genetic Information Processing > Translation

Ribosomes are the cellular factories responsible for making proteins. In eukaryotes, ribosome biogenesis involves the production and correct assembly of four rRNAs and about 80 ribosomal proteins. It requires hundreds of factors not present in the mature particle. In the absence of these proteins, ribosome biogenesis is stalled and cell growth is terminated even under optimal growth conditions. The primary pre-rRNA transcript is assembled into the 90S pre-ribosome, which contains both 40S and 60S assembly factors. Within this complex, the pre-rRNA is cleaved. pre-60S ribosomes are subjected to several sequential processing steps in the nucleoplasm involving numerous assembly intermediates before it is exported to the cytoplasm and matured into the 60S ribosomal subunit. The pre-40S ribosome is matured to the small ribosomal subunit in the cytoplasm by cleavage.

## Genes
  pop1 (102694826): ribonucleases P/MRP protein subunit POP1 [K01164; EC 3.1.26.5]
  102684075: casein kinase II subunit alpha-like [K03097; EC 2.7.11.1]
  csnk2a2b (102695560): casein kinase II subunit alpha' [K03097; EC 2.7.11.1]
  csnk2a4 (102696407): casein kinase II subunit alpha [K03097; EC 2.7.11.1]
  csnk2b (102694521): casein kinase II subunit beta [K03115]
  eif6 (102683065): translation initiation factor 6 [K03264]
  pop5 (102697067): ribonuclease P/MRP protein subunit POP5 [K03537; EC 3.1.26.5]
  pop4 (102694255): ribonuclease P protein subunit p29 [K03538; EC 3.1.26.5]
  rpp30 (102689504): ribonuclease P protein subunit p30 [K03539; EC 3.1.26.5]
  drosha (102687085): ribonuclease 3 isoform X1 [K03685; EC 3.1.26.3]
  gtpbp4 (102699033): nucleolar GTP-binding protein [K06943]
  riok1 (102693155): serine/threonine-protein kinase RIO1 [K07178; EC 2.7.11.1]
  riok2 (102690859): serine/threonine-protein kinase RIO2 [K07179; EC 2.7.11.1]
  nmd3 (102683879): 60S ribosomal export protein NMD3 [K07562]
  ran (102692016): GTP-binding nuclear protein Ran-like isoform X1 [K07936]
  ran (102694382): GTP-binding nuclear protein Ran [K07936]
  rcl1 (102693871): RNA 3'-terminal phosphate cyclase-like protein [K11108]
  gar1 (102688906): H/ACA ribonucleoprotein complex subunit 1 [K11128]
  nhp2 (102692608): H/ACA ribonucleoprotein complex subunit 2 [K11129]
  dkc1 (102697161): H/ACA ribonucleoprotein complex subunit 4 [K11131; EC 5.4.99.-]
  nob1 (102686986): RNA-binding protein NOB1 [K11883]
  xrn1 (102697761): 5'-3' exoribonuclease 1 isoform X1 [K12618; EC 3.1.13.-]
  xrn2 (102685428): 5'-3' exoribonuclease 2 [K12619; EC 3.1.13.-]
  102683569: U4/U6 small nuclear ribonucleoprotein SNU13 [K12845]
  snu13b (102689282): U4/U6 small nuclear ribonucleoprotein SNU13 [K12845]
  rexo2 (102686503): oligoribonuclease [K13288; EC 3.1.-.-]
  nxf1 (102683418): nuclear RNA export factor [K14284]
  nxt2 (102683732): NTF2-related export protein 1/2 [K14285]
  xpo1 (102689424): exportin-1 isoform X1 [K14290]
  nat10 (102692858): N-acetyltransferase 10 [K14521; EC 2.3.1.-]
  rpp38 (102684471): ribonuclease P protein subunit p38 [K14523; EC 3.1.26.5]
  rpp25 (102693003): ribonuclease P protein subunit p25 [K14525; EC 3.1.26.5]
  rpp25l (102697955): ribonuclease P protein subunit p25-like protein [K14525; EC 3.1.26.5]
  pop7 (102687942): ribonuclease P protein subunit p20 [K14527; EC 3.1.26.5]
  rpp40 (102688992): ribonuclease P protein subunit p40 [K14530; EC 3.1.26.5]
  efl1 (102688296): ribosome assembly protein 1 [K14536; EC 3.6.5.-]
  gnl2 (102689056): nuclear GTP-binding protein [K14537]
  gnl3 (102689989): nuclear GTP-binding protein [K14538]
  gnl3l (102697921): nuclear GTP-binding protein [K14538]
  lsg1 (102696078): large subunit GTPase 1 [K14539; EC 3.6.1.-]
  nol6 (102683845): U3 small nucleolar RNA-associated protein 22 [K14544]
  utp4 (102690160): U3 small nucleolar RNA-associated protein 4 [K14548]
  utp15 (102690787): U3 small nucleolar RNA-associated protein 15 [K14549]
  heatr1 (102697181): U3 small nucleolar RNA-associated protein 10 [K14550]
  wdr75 (102686839): NET1-associated nuclear protein 1 (U3 small nucleolar RNA-associated protein 17) [K14552]
  utp18 (102687289): U3 small nucleolar RNA-associated protein 18 [K14553]
  wdr36 (102695640): U3 small nucleolar RNA-associated protein 21 [K14554]
  tbl3 (102694697): U3 small nucleolar RNA-associated protein 13 [K14555]
  wdr3 (102686374): U3 small nucleolar RNA-associated protein 12 [K14556]
  utp6 (102685613): U3 small nucleolar RNA-associated protein 6 [K14557]
  pwp2h (102691958): periodic tryptophan protein 2 [K14558]
  mphosph10 (102689918): U3 small nucleolar RNA-associated protein MPP10 [K14559]
  imp3 (102690013): U3 small nucleolar ribonucleoprotein protein IMP3 [K14560]
  imp4 (102688140): U3 small nucleolar ribonucleoprotein protein IMP4 [K14561]
  fbl (102684236): rRNA 2'-O-methyltransferase fibrillarin [K14563; EC 2.1.1.-]
  nop56 (102682823): nucleolar protein 56 [K14564]
  nop58 (102685463): nucleolar protein 58 [K14565]
  fcf1 (102688371): U3 small nucleolar RNA-associated protein 24 [K14566]
  si:dkey-251i10.3 (102687898): U3 small nucleolar RNA-associated protein 14 [K14567]
  emg1 (102692248): ribosomal RNA small subunit methyltransferase NEP1 [K14568; EC 2.1.1.260]
  bms1 (102689594): ribosome biogenesis protein BMS1 [K14569]
  rexo1 (102695615): RNA exonuclease [K14570; EC 3.1.-.-]
  nvl (102682456): ribosome biogenesis ATPase [K14571]
  mdn1 (102690723): midasin [K14572]
  rbm28 (102698693): nucleolar protein 4 [K14573]
  sbds (102698109): ribosome maturation protein SDO1 [K14574]
  afg2a (102698334): spermatogenesis-associated protein 5 [K14575]
  ak6 (102696946): adenylate kinase isoenzyme 6 [K18532; EC 2.7.4.3]
